A KEGG organism pathway
Organism: Sulfurospirillum diekertiae SL2-1 (Prokaryotes > Bacteria > Campylobacterota > Sulfurospirillum)
Derived from the reference map by orthology, which does not show that the pathway is active here.

[Reaction sequence 1]
(1) L-Glutamate => L-Glutamyl 5-phosphate. ATP + L-Glutamate <=> ADP + L-Glutamyl 5-phosphate (R00239, EC 2.7.2.11). Catalysed by glutamate 5-kinase: Sdiek1_0619.
(2) L-Glutamyl 5-phosphate => L-Glutamate 5-semialdehyde. L-Glutamate 5-semialdehyde + Orthophosphate + NADP+ <=> L-Glutamyl 5-phosphate + NADPH + H+ (R03313, EC 1.2.1.41). Catalysed by glutamate-5-semialdehyde dehydrogenase: Sdiek1_1675.
(3) L-Glutamate 5-semialdehyde <=> (S)-1-Pyrroline-5-carboxylate. L-Glutamate 5-semialdehyde <=> (S)-1-Pyrroline-5-carboxylate + H2O (R03314). Non-enzymatic.
(4) (S)-1-Pyrroline-5-carboxylate <=> L-Proline. L-Proline + NADP+ <=> (S)-1-Pyrroline-5-carboxylate + NADPH + H+ (R01251, EC 1.5.1.2). Catalysed by pyrroline-5-carboxylate reductase: Sdiek1_2227.

[Further reactions]
L-Arginine => Agmatine. L-Arginine <=> Agmatine + CO2 (R00566, EC 4.1.1.19). Catalysed by arginine decarboxylase: Sdiek1_1709.
N4-Acetylaminobutanal => 4-Acetamidobutanoate. N4-Acetylaminobutanal + NAD+ + H2O <=> 4-Acetamidobutanoate + NADH + H+ (R05050, EC 1.2.1.3). Catalysed by aldehyde dehydrogenase (NAD+): Sdiek1_0186.
(S)-1-Pyrroline-5-carboxylate <=> L-Proline. L-Proline + NAD+ <=> (S)-1-Pyrroline-5-carboxylate + NADH + H+ (R01248, EC 1.5.1.2). Catalysed by pyrroline-5-carboxylate reductase: Sdiek1_2227.
Agmatine => N-Carbamoylputrescine. Agmatine + H2O <=> N-Carbamoylputrescine + Ammonia (R01416, EC 3.5.3.12). Catalysed by agmatine deiminase: Sdiek1_2043.
N-Carbamoylputrescine => Putrescine. N-Carbamoylputrescine + H2O <=> Putrescine + CO2 + Ammonia (R01152, EC 3.5.1.53). Catalysed by N-carbamoylputrescine amidase: Sdiek1_2047.
4-Aminobutyraldehyde => 4-Aminobutanoate. 4-Aminobutyraldehyde + NADP+ + H2O <=> 4-Aminobutanoate + NADPH + H+ (R01986, EC 1.2.1.3). Catalysed by aldehyde dehydrogenase (NAD+): Sdiek1_0186.
4-Aminobutyraldehyde => 4-Aminobutanoate. 4-Aminobutyraldehyde + NAD+ + H2O <=> 4-Aminobutanoate + NADH + H+ (R02549, EC 1.2.1.3). Catalysed by aldehyde dehydrogenase (NAD+): Sdiek1_0186.
Agmatine => N1-[(S)-3-amino-3-carboxypropyl]agmatine. N1-[(S)-3-amino-3-carboxypropyl]agmatine + NADP+ + H2O <=> Agmatine + L-Aspartate 4-semialdehyde + NADPH + H+ (R13291, EC 1.5.1.55). Catalysed by carboxyaminopropylagmatine dehydrogenase: Sdiek1_2756.
N1-[(S)-3-amino-3-carboxypropyl]agmatine => N1-(3-Aminopropyl)agmatine. N1-[(S)-3-amino-3-carboxypropyl]agmatine <=> N1-(3-Aminopropyl)agmatine + CO2 (R13284, EC 4.1.1.127). Catalysed by carboxyaminopropylagmatine decarboxylase: Sdiek1_2752.
Creatinine => N-Methylhydantoin. Creatinine + H2O <=> N-Methylhydantoin + Ammonia (R02922, EC 3.5.4.21). Catalysed by cytosine/creatinine deaminase: Sdiek1_1944.
L-1-Pyrroline-3-hydroxy-5-carboxylate => Hydroxyproline. Hydroxyproline + NAD+ <=> L-1-Pyrroline-3-hydroxy-5-carboxylate + NADH + H+ (R03291, EC 1.5.1.2). Catalysed by pyrroline-5-carboxylate reductase: Sdiek1_2227.
L-1-Pyrroline-3-hydroxy-5-carboxylate => Hydroxyproline. Hydroxyproline + NADP+ <=> L-1-Pyrroline-3-hydroxy-5-carboxylate + NADPH + H+ (R03293, EC 1.5.1.2). Catalysed by pyrroline-5-carboxylate reductase: Sdiek1_2227.
L-erythro-4-Hydroxyglutamate => (4R)-4-Hydroxy-2-oxoglutarate. L-erythro-4-Hydroxyglutamate + 2-Oxoglutarate <=> (4R)-4-Hydroxy-2-oxoglutarate + L-Glutamate (R05052, EC 2.6.1.1). Catalysed by aspartate aminotransferase: Sdiek1_1701.
L-erythro-4-Hydroxyglutamate => (4R)-4-Hydroxy-2-oxoglutarate. D-Aspartate + (4R)-4-Hydroxy-2-oxoglutarate <=> Oxaloacetate + L-erythro-4-Hydroxyglutamate (R05053, EC 2.6.1.21). Catalysed by D-alanine transaminase: Sdiek1_1332.

Name of this pathway: Arginine and proline metabolism - Sulfurospirillum diekertiae SL2-1
KEGG pathway suls00330
Class: Metabolism > Amino acid metabolism

[Modules complete in this genome]
Proline biosynthesis, glutamate => proline (M00015)
